mmsyn_V5_bmb_sw_exnh3_21 (SystemsBioinformatics/ecmtool): Exchange and demand reactions
Organism: synthetic bacterium JCVI-Syn3A
57 reactions.

Boundary reactions, cytosol, leaves the system: Biomass: total.
Boundary reactions, extracellular space, leaves the system: L-Lactate; Pyruvate; Acetate; CO2; H+; H2O; Acetaldehyde; Formate.
Boundary reactions, extracellular space, enters the system: Glycine; L-Alanine; L-Arginine; L-Asparagine; L-Aspartate; L-Cysteine; L-Glutamate; L-Glutamine; L-Histidine; L-Isoleucine; L-Leucine; L-Lysine; L-Methionine; L-Phenylalanine; L-Proline; L-Serine; L-Threonine; L-Tryptophan; L-Tyrosine; L-Valine; Deoxycytidine; fatty acid; 5-formyltetrahydrofolate; D-Glucose; Glycerol; Nicotinate; Phosphate; O2; riboflavin; Uracil; Deoxyuridine; Thymidine; Adenosine; Deoxyadenosine; Guanosine; Deoxyguanosine; CoA; pyridoxal phosphate; thiamin diphosphate; cholesterol; triacylglycerol; Sodium; Potassium; Magnesium; Calcium; Chloride; spermine.
Boundary reactions, extracellular space, both ways: NH3.